Aminobenzoate degradation - Marinomonas sp. MWYL1
KEGG pathway mmw00627
Organism: Marinomonas sp. MWYL1 (Prokaryotes > Bacteria > other Gammaproteobacteria > Marinomonas)
The steps and any description are KEGG's general ones. This genome's genes are matched to them by orthology.
Class: Metabolism > Xenobiotics biodegradation and metabolism

## Reactions
- Vanillate => 3,4-Dihydroxybenzoate. Vanillate + Oxygen + NADH + H+ <=> 3,4-Dihydroxybenzoate + NAD+ + H2O + Formaldehyde (R05274, EC 1.14.13.82). Catalysed by vanillate monooxygenase: Mmwyl1_1296; vanillate monooxygenase ferredoxin subunit: Mmwyl1_1297.
- 3,4-Dihydroxybenzoate => 4-Carboxy-2-hydroxymuconate semialdehyde. 3,4-Dihydroxybenzoate + Oxygen <=> 4-Carboxy-2-hydroxymuconate semialdehyde (R01632, EC 1.13.11.8). Catalysed by protocatechuate 4,5-dioxygenase, alpha chain: Mmwyl1_0508, Mmwyl1_3921, Mmwyl1_3939; protocatechuate 4,5-dioxygenase, beta chain: Mmwyl1_0509, Mmwyl1_3920, Mmwyl1_3938.
- 4-Hydroxybenzaldehyde => 4-Hydroxybenzoate. 4-Hydroxybenzaldehyde + NAD+ + H2O <=> 4-Hydroxybenzoate + NADH + H+ (R01293, EC 1.2.1.28). Catalysed by benzaldehyde dehydrogenase (NAD): Mmwyl1_0506.
- Links Ferulate and Feruloyl-CoA. Ferulate + CoA + ATP <=> Feruloyl-CoA + Products of ATP breakdown (R05744, EC 6.2.1.34). Catalysed by trans-feruloyl-CoA synthase: Mmwyl1_3017.
- Benzaldehyde => Benzoate. Benzaldehyde + NAD+ + H2O <=> Benzoate + NADH + H+ (R01419, EC 1.2.1.28). Catalysed by benzaldehyde dehydrogenase (NAD): Mmwyl1_0506.
- Phenol => Catechol. Phenol + Oxygen + NADPH + H+ <=> Catechol + NADP+ + H2O (R00815, EC 1.14.13.7). Catalysed by phenol 2-monooxygenase (NADPH): Mmwyl1_3129.
- Nitrobenzene => Catechol. Nitrobenzene + Oxygen + NADH + H+ <=> Catechol + Nitrite + NAD+ (R07706, EC 1.14.12.23). Catalysed by naphthalene 1,2-dioxygenase ferredoxin component: Mmwyl1_2671; naphthalene 1,2-dioxygenase ferredoxin reductase component: Mmwyl1_2668.
- Crotonoyl-CoA => (S)-3-Hydroxybutanoyl-CoA. (S)-3-Hydroxybutanoyl-CoA <=> Crotonoyl-CoA + H2O (R03026, EC 4.2.1.17). Catalysed by enoyl-CoA hydratase: Mmwyl1_3101.
- Benzamide => Benzoate. Benzamide + H2O <=> Benzoate + Ammonia (R05590, EC 3.5.1.4). Catalysed by amidase: Mmwyl1_0451, Mmwyl1_3197, Mmwyl1_3827.
- 3-O-Methylgallate => 2-Pyrone-4,6-dicarboxylate. 3-O-Methylgallate + Oxygen <=> 2-Pyrone-4,6-dicarboxylate + Methanol (R04280, EC 1.13.11.8). Catalysed by protocatechuate 4,5-dioxygenase, alpha chain: Mmwyl1_0508, Mmwyl1_3921, Mmwyl1_3939; protocatechuate 4,5-dioxygenase, beta chain: Mmwyl1_0509, Mmwyl1_3920, Mmwyl1_3938.
- 2-Pyrone-4,6-dicarboxylate => (1E)-4-Oxobut-1-ene-1,2,4-tricarboxylate. 2-Pyrone-4,6-dicarboxylate + H2O <=> (1E)-4-Oxobut-1-ene-1,2,4-tricarboxylate (R04277, EC 3.1.1.57). Catalysed by 2-pyrone-4,6-dicarboxylate lactonase: Mmwyl1_3940.
- Gallate => (1E)-4-Oxobut-1-ene-1,2,4-tricarboxylate. Gallate + Oxygen <=> (1E)-4-Oxobut-1-ene-1,2,4-tricarboxylate (R09565, EC 1.13.11.8). Catalysed by protocatechuate 4,5-dioxygenase, alpha chain: Mmwyl1_0508, Mmwyl1_3921, Mmwyl1_3939; protocatechuate 4,5-dioxygenase, beta chain: Mmwyl1_0509, Mmwyl1_3920, Mmwyl1_3938.
- 3-O-Methylgallate => 4-Carboxy-2-hydroxy-6-methoxy-6-oxohexa-2,4-dienoate. 3-O-Methylgallate + Oxygen <=> 4-Carboxy-2-hydroxy-6-methoxy-6-oxohexa-2,4-dienoate (R09272, EC 1.13.11.8). Catalysed by protocatechuate 4,5-dioxygenase, alpha chain: Mmwyl1_0508, Mmwyl1_3921, Mmwyl1_3939; protocatechuate 4,5-dioxygenase, beta chain: Mmwyl1_0509, Mmwyl1_3920, Mmwyl1_3938.
- 2-Hydroxy-2-hydropyrone-4,6-dicarboxylate + NAD+ <=> 2-Pyrone-4,6-dicarboxylate + NADH + H+ (R04278, EC 1.1.1.312). Catalysed by 2-hydroxy-4-carboxymuconate semialdehyde hemiacetal dehydrogenase: Mmwyl1_3923.
- 2-Hydroxy-2-hydropyrone-4,6-dicarboxylate + NADP+ <=> 2-Pyrone-4,6-dicarboxylate + NADPH + H+ (R04279, EC 1.1.1.312). Catalysed by 2-hydroxy-4-carboxymuconate semialdehyde hemiacetal dehydrogenase: Mmwyl1_3923.
